Nitrotoluene degradation in Ellagibacter isourolithinifaciens
Subsystem of 2137581.3 (emmamglass/ProbioticsAndWomensHealth), a genome-scale metabolic model of Ellagibacter isourolithinifaciens. It holds 4 reactions and 2 genes.
The model file names no subsystems; reactions are grouped by the subsystem or pathway that their identifiers have in BiGG, VMH, KEGG or MetaCyc, so a group may be only a fragment of its pathway.
Gene identifiers with a prefix, such as palb:EJC50_24400, appear to be sequence matches in KEGG and can belong to other species.

1. acetyl-CoA:2,4-diamino-6-nitrotoluene N-acetyltransferase, EC 2.3.1.5
   2,4-Diamino-6-nitrotoluene + Acetyl-CoA → 4-Acetamido-2-amino-6-nitrotoluene + CoA  (cytosol)
   Genes: palb:EJC50_24400

2. rxn07804, EC 1.-.-.-
   Trinitrotoluene + 2 NADPH + 2 H+ ⇌ 4-Hydroxylamino-2,6-dinitrotoluene + H2O + 2 NADP  (cytosol)
   Genes: mmk:MU9_1082

3. rxn07807, EC 1.-.-.-
   2 NADH + 2 H+ + Trinitrotoluene ⇌ H2O + 2 NAD + 4-Hydroxylamino-2,6-dinitrotoluene  (cytosol)
   Genes: mmk:MU9_1082

4. rxn07832, EC 1.-.-.-
   2 NADH + 2 H+ + Trinitrotoluene ⇌ 2-Hydroxylamino-4,6-dinitrotoluene + H2O + 2 NAD  (cytosol)
   Genes: mmk:MU9_1082